Tetrahydrofolate biosynthesis in Salinicoccus sediminis

Class: Cofactor biosynthesis. Proteins placed by automatic annotation (unreviewed entries).

Sub-pathway: 2-amino-4-hydroxy-6-hydroxymethyl-7,8-dihydropteridine diphosphate from 7,8-dihydroneopterin triphosphate
Step 3 of 4: dihydroneopterin aldolase (EC 4.1.2.25); 7,8-dihydroneopterin epimerase (EC 5.1.99.8). Genes: WN59_03935 (A0A0M2SQF0)
  7,8-dihydroneopterin = 6-hydroxymethyl-7,8-dihydropterin + glycolaldehyde [RHEA:10540]
  7,8-dihydroneopterin = 7,8-dihydromonapterin [RHEA:45328]
Step 4 of 4: 2-amino-4-hydroxy-6-hydroxymethyldihydropteridine diphosphokinase (EC 2.7.6.3). Genes: WN59_03940 (A0A0M2SMF4)
  6-hydroxymethyl-7,8-dihydropterin + ATP = (7,8-dihydropterin-6-yl)methyl diphosphate + AMP + H(+) [RHEA:11412]

Sub-pathway: 7,8-dihydrofolate from 2-amino-4-hydroxy-6-hydroxymethyl-7,8-dihydropteridine diphosphate and 4-aminobenzoate
Step 1 of 2: dihydropteroate synthase (EC 2.5.1.15). Genes: WN59_03930 (A0A0M2SJH4)
  (7,8-dihydropterin-6-yl)methyl diphosphate + 4-aminobenzoate = 7,8-dihydropteroate + diphosphate [RHEA:19949]

Sub-pathway: 5,6,7,8-tetrahydrofolate from 7,8-dihydrofolate
Step 1 of 1: dihydrofolate reductase (EC 1.5.1.3). Genes: WN59_12910 (A0A0M2SF86)
  (6S)-5,6,7,8-tetrahydrofolate + NADP(+) = 7,8-dihydrofolate + NADPH + H(+) [RHEA:15009]

Not placed at a step:
Other members. Genes: WN59_01995 (A0A0M2SMN3)
